PpGpp biosynthesis in Streptomyces broussonetiae

Class: Purine metabolism. Proteins placed by automatic annotation (unreviewed entries).

Sub-pathway: ppGpp from GTP
Step 1 of 2: GTP diphosphokinase (EC 2.7.6.5). Genes: GQF42_10140 (A0A6I6N429)
  GTP + ATP = guanosine 3'-diphosphate 5'-triphosphate + AMP [RHEA:22088]
